Organism: Aspergillus novoparasiticus. Proteins placed by automatic annotation (unreviewed entries).

Member: 2-methoxy-6-polyprenyl-1,4-benzoquinol methylase (EC 2.1.1.201). Genes: COQ5 (BDV33DRAFT_192032, A0A5N6EQS8)
  a 2-methoxy-6-(all-trans-polyprenyl)benzene-1,4-diol + S-adenosyl-L-methionine = a 5-methoxy-2-methyl-3-(all-trans-polyprenyl)benzene-1,4-diol + S-adenosyl-L-homocysteine + H(+) [RHEA:28286]
Member: 3-demethylubiquinol 3-O-methyltransferase (EC 2.1.1.64); polyprenyldihydroxybenzoate methyltransferase (EC 2.1.1.114). Genes: COQ3 (BDV33DRAFT_182949, A0A5N6E9Q0)
  a 3-demethylubiquinol + S-adenosyl-L-methionine = a ubiquinol + S-adenosyl-L-homocysteine + H(+) [RHEA:44380]
  a 3-demethylubiquinone + S-adenosyl-L-methionine = a ubiquinone + S-adenosyl-L-homocysteine [RHEA:81215]
  a 3,4-dihydroxy-5-(all-trans-polyprenyl)benzoate + S-adenosyl-L-methionine = a 4-hydroxy-3-methoxy-5-(all-trans-polyprenyl)benzoate + S-adenosyl-L-homocysteine + H(+) [RHEA:44452]
Member: 4-hydroxybenzoate polyprenyltransferase (EC 2.5.1.39). Genes: BDV33DRAFT_180010 (A0A5N6EE15)
  an all-trans-polyprenyl diphosphate + 4-hydroxybenzoate = a 4-hydroxy-3-(all-trans-polyprenyl)benzoate + diphosphate [RHEA:44504]
Member: 3-demethoxyubiquinol 3-hydroxylase (EC 1.14.99.60). Genes: COQ7 (BDV33DRAFT_171315, A0A5N6EU73)
  a 5-methoxy-2-methyl-3-(all-trans-polyprenyl)benzene-1,4-diol + AH2 + O2 = a 3-demethylubiquinol + A + H2O [RHEA:50908]
Member: 4-hydroxy-3-methoxy-5-polyprenylbenzoate decarboxylase (EC 4.1.1.130). Genes: COQ4 (BDV33DRAFT_202747, A0A5N6EV84)
  a 4-hydroxy-3-methoxy-5-(all-trans-polyprenyl)benzoate + H(+) = a 2-methoxy-6-(all-trans-polyprenyl)phenol + CO2 [RHEA:81179]
Member: 4-hydroxy-3-polyprenylbenzoate 5-hydroxylase (EC 1.14.15.45); 2-methoxy-6-polyprenylphenol 4-hydroxylase (EC 1.14.15.46). Genes: COQ6 (BDV33DRAFT_165085, A0A5N6F478)
  a 4-hydroxy-3-(all-trans-polyprenyl)benzoate + 2 reduced [2Fe-2S]-[ferredoxin] + O2 + 2 H(+) = a 3,4-dihydroxy-5-(all-trans-polyprenyl)benzoate + 2 oxidized [2Fe-2S]-[ferredoxin] + H2O [RHEA:81195]
  a 2-methoxy-6-(all-trans-polyprenyl)phenol + 2 reduced [2Fe-2S]-[ferredoxin] + O2 + 2 H(+) = a 2-methoxy-6-(all-trans-polyprenyl)benzene-1,4-diol + 2 oxidized [2Fe-2S]-[ferredoxin] + H2O [RHEA:81183]
Other members. Genes: BDV33DRAFT_145284 (A0A5N6F6P8)

Pathway: ubiquinone biosynthesis (cofactor biosynthesis) in Aspergillus novoparasiticus.
